beta-Alanine metabolism in unclassified Bacteroides (metagenomic species pangenome msp_1207)
Subsystem of Gut microbiome atlas model msp_1207, a genome-scale metabolic model of unclassified Bacteroides (metagenomic species pangenome msp_1207). It holds 3 reactions.
The model file names no subsystems; reactions are grouped by the subsystem or pathway that their identifiers have in BiGG, VMH, KEGG or MetaCyc, so a group may be only a fragment of its pathway.

1. L-Aspartate 1-carboxy-lyase, EC 4.1.1.11, 4.1.1.15
   L-Aspartate + H+ -> CO2 + beta-Alanine  (cytosol)

2. (R)-Pantoate:beta-alanine ligase (AMP-forming), EC 6.3.2.1
   ATP + beta-Alanine + Pantoate -> PPi + AMP + PAN  (cytosol)

3. Propanoyl-CoA:(acceptor) 2,3-oxidoreductase, EC 1.3.99.3
   Acrylyl-CoA + FADH2 -> FAD + Propionyl-CoA  (cytosol)